Pathway: Fatty acid biosynthesis - Borrelia sp. HM
KEGG pathway boq00061
Organism: Borrelia sp. HM (Prokaryotes > Bacteria > Spirochaetota > Borrelia)
Projected from a reference pathway through KEGG orthologs, so not all of it need apply to this organism.
Class: Metabolism > Lipid metabolism

[Reactions]
  Hexadecanoic acid => Palmitoyl-CoA. ATP + Hexadecanoic acid + CoA <=> AMP + Palmitoyl-CoA + Diphosphate (R01280, EC 6.2.1.3). Catalysed by long-chain-fatty-acid---CoA ligase: BKFM_00143, BKFM_00588.
  Long-chain fatty acid => Long-chain acyl-CoA. ATP + Long-chain fatty acid + CoA <=> AMP + Diphosphate + Long-chain acyl-CoA (R00390, EC 6.2.1.3). Catalysed by long-chain-fatty-acid---CoA ligase: BKFM_00143, BKFM_00588.

[Other genes on the map]
  acpP (BKFM_00704): Acyl carrier protein [K02078]

[Modules complete in this genome]
  beta-Oxidation, acyl-CoA synthesis (M00086)
